Organism: Halomonas lysinitropha. Proteins placed by automatic annotation (unreviewed entries).

Sub-pathway: 4-methyl-5-(2-phosphoethyl)-thiazole from 5-(2-hydroxyethyl)-4-methylthiazole
Step 1 of 1: hydroxyethylthiazole kinase (EC 2.7.1.50). Genes: thiM (HALO32_00598, A0A5K1HZ54)
  5-(2-hydroxyethyl)-4-methylthiazole + ATP = 4-methyl-5-(2-phosphooxyethyl)-thiazole + ADP + H(+) [RHEA:24212]

Sub-pathway: thiamine phosphate from 4-amino-2-methyl-5-diphosphomethylpyrimidine and 4-methyl-5-(2-phosphoethyl)-thiazole
Step 1 of 1: thiamine phosphate synthase (EC 2.5.1.3). Genes: thiE (HALO32_00597, A0A5K1HYC2)
  4-methyl-5-(2-phosphooxyethyl)-thiazole + 4-amino-2-methyl-5-(diphosphooxymethyl)pyrimidine + H(+) = thiamine phosphate + diphosphate [RHEA:22328]
  2-(2-carboxy-4-methylthiazol-5-yl)ethyl phosphate + 4-amino-2-methyl-5-(diphosphooxymethyl)pyrimidine + 2 H(+) = thiamine phosphate + CO2 + diphosphate [RHEA:47848]
  2-[(2R,5Z)-2-carboxy-4-methylthiazol-5(2H)-ylidene]ethyl phosphate + 4-amino-2-methyl-5-(diphosphooxymethyl)pyrimidine + 2 H(+) = thiamine phosphate + CO2 + diphosphate [RHEA:47844]

Sub-pathway: thiamine diphosphate from thiamine phosphate
Step 1 of 1: thiamine-phosphate kinase (EC 2.7.4.16). Genes: thiL (HALO32_01370, A0A5K1I1D2)
  thiamine phosphate + ATP = thiamine diphosphate + ADP [RHEA:15913]

Not placed at a step:
Member: tRNA uracil 4-sulfurtransferase (EC 2.8.1.4). Genes: thiI (HALO32_03239, A0A5K1I9T0)
  [ThiI sulfur-carrier protein]-S-sulfanyl-L-cysteine + a uridine in tRNA + 2 reduced [2Fe-2S]-[ferredoxin] + ATP + H(+) = [ThiI sulfur-carrier protein]-L-cysteine + a 4-thiouridine in tRNA + 2 oxidized [2Fe-2S]-[ferredoxin] + AMP + diphosphate [RHEA:24176]
  [ThiS sulfur-carrier protein]-C-terminal Gly-Gly-AMP + S-sulfanyl-L-cysteinyl-[cysteine desulfurase] + AH2 = [ThiS sulfur-carrier protein]-C-terminal-Gly-aminoethanethioate + L-cysteinyl-[cysteine desulfurase] + A + AMP + 2 H(+) [RHEA:43340]
Member: thiazole synthase (EC 2.8.1.10). Genes: thiG (HALO32_03215, A0A5K1IC92)
  [ThiS sulfur-carrier protein]-C-terminal-Gly-aminoethanethioate + 2-iminoacetate + 1-deoxy-D-xylulose 5-phosphate = [ThiS sulfur-carrier protein]-C-terminal Gly-Gly + 2-[(2R,5Z)-2-carboxy-4-methylthiazol-5(2H)-ylidene]ethyl phosphate + 2 H2O + H(+) [RHEA:26297]
Member: aminopyrimidine aminohydrolase (EC 3.5.99.2). Genes: tenA_1 (HALO32_01104, A0A5K1I587), tenA_2 (HALO32_02976, A0A5K1IC68)
  4-amino-5-aminomethyl-2-methylpyrimidine + H2O = 4-amino-5-hydroxymethyl-2-methylpyrimidine + NH4(+) [RHEA:31799]
  thiamine + H2O = 5-(2-hydroxyethyl)-4-methylthiazole + 4-amino-5-hydroxymethyl-2-methylpyrimidine + H(+) [RHEA:17509]
Other members. Genes: thiD_2 (HALO32_00444, A0A5K1HXW3), thiD_1 (HALO32_00283, A0A5K1I2K3), mnmC_2 (HALO32_03217, A0A5K1I963)

Pathway: thiamine diphosphate biosynthesis (cofactor biosynthesis) in Halomonas lysinitropha.
